Exopolysaccharide biosynthesis - Staphylococcus sp. AntiMn-1
KEGG pathway stap00543
Organism: Staphylococcus sp. AntiMn-1 (Prokaryotes > Bacteria > Bacilli > Staphylococcus)
Genes are placed on KEGG's reference pathway by orthology. The organism may not use every step.
Only part of this genome's gene assignments is listed here.
Class: Metabolism > Glycan biosynthesis and metabolism

Extracellular polysaccharides or exopolysaccharides (EPS) are diverse macromolecules synthesized by microorganisms and secreted into the surrounding environment. Major parts of biofilms for bacterial communities are formed by exopolysaccharides, such as colonic acid, alginate, Psl polysaccharide, poly-N-acetyl-glucosamine and vibrio polysaccharide. Other examples of EPSs include amylovoran and stewartan in plant-pathogenic bacteria, as well as industrially used xanthan.

## Genes
* AOB58_1476: serine acetyltransferase [K00640; EC 2.3.1.30]
* AOB58_1509: hypothetical protein [K00640; EC 2.3.1.30]
* AOB58_1180: UDP-GlcNAc:undecaprenyl-phosphate/decaprenyl-phosphate GlcNAc-1-phosphate transferase [K02851; EC 2.7.8.33, 2.7.8.35]
